Malonyl-CoA biosynthesis in Jeotgalibacillus salarius

Class: Lipid metabolism. Proteins placed by automatic annotation (unreviewed entries).

Sub-pathway: malonyl-CoA from acetyl-CoA
Step 1 of 1: biotin carboxylase (EC 6.3.4.14). Genes: accC (E2626_16615, A0A4Y8L5W7)
  N(6)-biotinyl-L-lysyl-[protein] + hydrogencarbonate + ATP = N(6)-carboxybiotinyl-L-lysyl-[protein] + ADP + phosphate + H(+) [RHEA:13501]
Step 1 of 1: acetyl-CoA carboxytransferase (EC 2.1.3.15). Genes: accA (E2626_09700, A0A4Y8LE09), accD (E2626_09695, A0A4Y8LFE4)
  N(6)-carboxybiotinyl-L-lysyl-[protein] + acetyl-CoA = N(6)-biotinyl-L-lysyl-[protein] + malonyl-CoA [RHEA:54728]
